# ABC transporters - Pseudarthrobacter quantipunctorum
KEGG pathway pqa02010
Organism: Pseudarthrobacter quantipunctorum (Prokaryotes > Bacteria > Actinomycetota > Pseudarthrobacter)
Projected from a reference pathway through KEGG orthologs, so not all of it need apply to this organism.
Only part of this genome's gene assignments is listed here.
Class: Environmental Information Processing > Membrane transport

[Interactions and regulation (reference wiring, genes placed by orthology)]
Orthophosphate is linked to the complex of pstA + pstC + pstS (relation type not given).
Lipo-oligosaccharide is linked to WHH00_13210 [nodI] (relation type not given).
Molybdate is linked to the complex of WHH00_00985 [modB] + modA (relation type not given).
L-Glutamate is linked to WHH00_05800 [gluB] (relation type not given).
Maltose/Maltodextrin is linked to WHH00_17300 [malE] (relation type not given).
Galactose oligosaccharide/Cyclomaltodextrin/Maltodextrin is linked to WHH00_17290 [ganQ] (relation type not given).
L-Valine/L-Leucine/L-Isoleucine is linked to WHH00_13015 [livK] (relation type not given).
Melibiose/Raffinose/Isomaltotriose is linked to the complex of WHH00_04675 [msmG] + WHH00_17740 [msmF] (relation type not given).
Oligopeptide is linked to the complex of WHH00_13715 [oppD] + WHH00_05705 [oppA] (relation type not given).
alpha,alpha-Trehalose/Maltose is linked to WHH00_00630 [thuG] (relation type not given).
Glutathione is linked to the complex of WHH00_19215 [gsiA] + WHH00_19210 [gsiD] (relation type not given).
Cellobiose is linked to the complex of WHH00_18195 [cebG] + WHH00_17120 [cebF] (relation type not given).
Biotin is linked to WHH00_00350 [ecfT] (relation type not given).

[Genes]
WHH00_13015: ABC transporter substrate-binding protein [K01999]
WHH00_00985: ABC transporter permease [K02018]
modA (WHH00_00980): molybdate transport system substrate-binding protein [K02020]
pstC (WHH00_17085): phosphate transport system permease protein [K02037]
pstA (WHH00_17080): phosphate transport system permease protein [K02038]
pstS (WHH00_17090): phosphate transport system substrate-binding protein [K02040]
WHH00_13210: ABC transporter ATP-binding protein [K09695]
ftsX (WHH00_06450): cell division transport system permease protein [K09811]
ftsE (WHH00_06445): cell division transport system ATP-binding protein [K09812]
WHH00_05800: glutamate ABC transporter substrate-binding protein [K10005]
WHH00_17300: maltose ABC transporter substrate-binding protein [K10108]
WHH00_17740: sugar ABC transporter permease [K10118]
WHH00_04675: carbohydrate ABC transporter permease [K10119]
WHH00_00630: carbohydrate ABC transporter permease [K10238]
WHH00_17120: sugar ABC transporter permease [K10241]
WHH00_18195: carbohydrate ABC transporter permease [K10242]
WHH00_13275: sugar-binding protein [K10546]
mmsB (WHH00_02310): putative multiple sugar transport system permease protein [K10547]
mmsB (WHH00_13270): putative multiple sugar transport system permease protein [K10547]
mmsA (WHH00_02315): putative multiple sugar transport system ATP-binding protein [K10548; EC 7.5.2.-]
mmsA (WHH00_13265): putative multiple sugar transport system ATP-binding protein [K10548; EC 7.5.2.-]
WHH00_19210: ABC transporter permease [K13891]
WHH00_19215: ABC transporter ATP-binding protein [K13892]
WHH00_05705: ABC transporter substrate-binding protein [K15580]
WHH00_13715: ABC transporter ATP-binding protein [K15583]
WHH00_17290: ABC transporter permease subunit [K15772]
cydD (WHH00_10855): ATP-binding cassette, subfamily C, bacterial CydCD [K16014]
WHH00_00350: energy-coupling factor transporter transmembrane component T [K16785]
WHH00_09695: ABC transporter ATP-binding protein [K18887]
